Organism: Prauserella marina DSM 45268, genome GCF_002240355.1 (Actinomycetota); 3 of 3 orthologous groups of one pathway present.

- ThrB, Homoserine kinase (COG0083; EC 2.7.1.39): BAY61_RS25720 (WP_091806788.1, 292 aa)
  L-homoserine + ATP = O-phospho-L-homoserine + ADP + H(+)
- SrkA, Homoserine kinase (COG2334; EC 2.7.1.39): BAY61_RS05215 (WP_091799130.1, 270 aa), BAY61_RS06235 (WP_091800764.1, 297 aa), BAY61_RS12170 (WP_091797153.1, 345 aa), BAY61_RS14930 (WP_143021371.1, 342 aa), BAY61_RS15775 (WP_091805225.1, 306 aa)
  L-homoserine + ATP = O-phospho-L-homoserine + ADP + H(+)
- ThrC, Threonine synthase (COG0498; EC 4.2.3.1): BAY61_RS08990 (WP_091794948.1, 420 aa), BAY61_RS25725 (WP_091806785.1, 358 aa)
  O-phospho-L-homoserine + H2O = L-threonine + phosphate

Pathway or system: Threonine biosynthesis.
